# linear skin defects with multiple congenital anomalies 3

Organism: Mus musculus
Source: Rat Genome Database disease ontology annotations
Evidence codes: ISO sequence orthology

A linear skin defects with multiple congenital anomalies characterized by linear skin defects, cardiomyopathy, and various other congenital anomalies that has material basis in heterozygous mutation in the NDUFB11 gene on chromosome Xp11.3.

Genes annotated directly (1):
- Ndufb11 (NADH:ubiquinone oxidoreductase subunit B11): ISO from OMIM; ISO from ClinVar PMID:25741868

Identifier: DOID:0111876
Synonyms: linear skin defects with cardiomyopathy and other congenital anomalies; LSDMCA3
Parent terms: is a cardiomyopathy; is a X-linked dominant disease; is a MLS syndrome
